# Glycine, serine and threonine metabolism - Rothia kristinae
KEGG pathway rkr00260
Organism: Rothia kristinae (Prokaryotes > Bacteria > Actinomycetota > Rothia)
Derived from the reference map by orthology, which does not show that the pathway is active here.
Class: Metabolism > Amino acid metabolism

Threonine biosynthesis, aspartate => homoserine => threonine (module M00018, complete in this genome)
1. L-Aspartate => 4-Phospho-L-aspartate. ATP + L-Aspartate <=> ADP + 4-Phospho-L-aspartate (R00480, EC 2.7.2.4). Catalysed by aspartate kinase: I6G21_02805.
2. 4-Phospho-L-aspartate => L-Aspartate 4-semialdehyde. L-Aspartate 4-semialdehyde + Orthophosphate + NADP+ <=> 4-Phospho-L-aspartate + NADPH + H+ (R02291, EC 1.2.1.11). Catalysed by aspartate-semialdehyde dehydrogenase: asd (I6G21_01600).
3. L-Aspartate 4-semialdehyde <=> L-Homoserine. L-Homoserine + NAD+ <=> L-Aspartate 4-semialdehyde + NADH + H+ (R01773, EC 1.1.1.3). Catalysed by homoserine dehydrogenase: I6G21_00130. Alternatively: L-Homoserine + NADP+ <=> L-Aspartate 4-semialdehyde + NADPH + H+ (R01775, EC 1.1.1.3). Catalysed by homoserine dehydrogenase: I6G21_00130.
4. L-Homoserine => O-Phospho-L-homoserine. ATP + L-Homoserine <=> ADP + O-Phospho-L-homoserine (R01771, EC 2.7.1.39). Catalysed by homoserine kinase: I6G21_00125.
5. O-Phospho-L-homoserine => L-Threonine. O-Phospho-L-homoserine + H2O <=> L-Threonine + Orthophosphate (R01466, EC 4.2.3.1). Catalysed by threonine synthase: I6G21_08065.

Betaine biosynthesis, choline => betaine (module M00555, complete in this genome)
1. Choline => Betaine aldehyde. Choline + Oxygen <=> Betaine aldehyde + Hydrogen peroxide (R01022, EC 1.1.3.17). Catalysed by choline oxidase: I6G21_06285.
2. Betaine aldehyde => Betaine. Betaine aldehyde + NAD+ + H2O <=> Betaine + NADH + 2 H+ (R02565, EC 1.2.1.8). Catalysed by betaine-aldehyde dehydrogenase: I6G21_06290. Alternatively: Betaine aldehyde + NADP+ + H2O <=> Betaine + NADPH + 2 H+ (R02566, EC 1.2.1.8). Catalysed by betaine-aldehyde dehydrogenase: I6G21_06290. Alternatively: Betaine aldehyde + Oxygen + H2O <=> Betaine + Hydrogen peroxide (R08211, EC 1.1.3.17). Catalysed by choline oxidase: I6G21_06285.

Serine biosynthesis, glycerate-3P => serine (module M00020, complete in this genome)
1. 3-Phospho-D-glycerate <=> 3-Phosphonooxypyruvate. 3-Phospho-D-glycerate + NAD+ <=> 3-Phosphonooxypyruvate + NADH + H+ (R01513, EC 1.1.1.95). Catalysed by D-3-phosphoglycerate dehydrogenase / 2-oxoglutarate reductase: I6G21_10375.
2. 3-Phosphonooxypyruvate <=> O-Phospho-L-serine. O-Phospho-L-serine + 2-Oxoglutarate <=> 3-Phosphonooxypyruvate + L-Glutamate (R04173, EC 2.6.1.52). Catalysed by phosphoserine aminotransferase: I6G21_06195.
3. O-Phospho-L-serine => L-Serine. O-Phospho-L-serine + H2O <=> L-Serine + Orthophosphate (R00582, EC 3.1.3.3). Catalysed by phosphoserine phosphatase: serB (I6G21_09410).

Glycine cleavage system (module M00621, complete in this genome)
1. Glycine + Lipoylprotein <=> [Protein]-S8-aminomethyldihydrolipoyllysine + CO2 (R03425, EC 1.4.4.2). Catalysed by glycine cleavage system P protein (glycine dehydrogenase): gcvP (I6G21_01485).
2. [Protein]-S8-aminomethyldihydrolipoyllysine + Tetrahydrofolate <=> Dihydrolipoylprotein + 5,10-Methylenetetrahydrofolate + Ammonia (R04125, EC 2.1.2.10). Catalysed by glycine cleavage system T protein (aminomethyltransferase): gcvT (I6G21_01480).
3. Dihydrolipoylprotein => Lipoylprotein. Dihydrolipoylprotein + NAD+ <=> Lipoylprotein + NADH + H+ (R03815, EC 1.8.1.4). Catalysed by dihydrolipoyl dehydrogenase: lpdA (I6G21_08260).
4. From the substrate of step 2: Glycine + Tetrahydrofolate => Ammonia + 5,10-Methylenetetrahydrofolate. Glycine + Tetrahydrofolate + NAD+ <=> 5,10-Methylenetetrahydrofolate + Ammonia + CO2 + NADH + H+ (R01221, EC 1.4.1.27). Catalysed by glycine cleavage system P protein (glycine dehydrogenase): gcvP; dihydrolipoyl dehydrogenase: lpdA; glycine cleavage system T protein (aminomethyltransferase): gcvT; glycine cleavage system H protein: gcvH (I6G21_07835).

Further reactions
  Glycine <=> L-Serine. 5,10-Methylenetetrahydrofolate + Glycine + H2O <=> Tetrahydrofolate + L-Serine (R00945, EC 2.1.2.1). Catalysed by glycine hydroxymethyltransferase: I6G21_06355.
  L-Serine => Pyruvate. L-Serine <=> Pyruvate + Ammonia (R00220, EC 4.3.1.17, 4.3.1.19). Catalysed by L-serine dehydratase: I6G21_01475; threonine dehydratase: I6G21_06500.
  L-Threonine => 2-Oxobutanoate. L-Threonine <=> 2-Oxobutanoate + Ammonia (R00996, EC 4.3.1.19). Catalysed by threonine dehydratase: I6G21_06500.
  L-Serine => L-Tryptophan. L-Serine + Indoleglycerol phosphate <=> L-Tryptophan + D-Glyceraldehyde 3-phosphate + H2O (R02722, EC 4.2.1.20). Catalysed by tryptophan synthase alpha chain: I6G21_08575; tryptophan synthase beta chain: trpB (I6G21_08570).
  D-Glycerate => 2-Phospho-D-glycerate. D-Glycerate + ATP <=> 2-Phospho-D-glycerate + ADP (R08572, EC 2.7.1.165). Catalysed by glycerate 2-kinase: I6G21_05265.
  2-Phospho-D-glycerate <=> 3-Phospho-D-glycerate (R01518, EC 5.4.2.11). Catalysed by 2,3-bisphosphoglycerate-dependent phosphoglycerate mutase: I6G21_06000.

Modules complete in this genome
  Serine biosynthesis, glycerate-3P => serine (M00020)
  Threonine biosynthesis, aspartate => homoserine => threonine (M00018)
  Betaine biosynthesis, choline => betaine (M00555)
  Glycine cleavage system (M00621)
